One subsystem of Path2Models BMID000000140833, a genome-scale metabolic model of Populus trichocarpa: 2 reactions and 5 genes.
The model assigns no subsystems; reactions are grouped by the KEGG pathway of their KEGG reaction, so a group may be only a fragment of its pathway. Arrows are two-way because the pipeline did not curate directions.

- H(+) + CMP + Diacylglyceryl-2-aminoethylphosphonate ⇌ 1,2-diacyl-sn-glycerol + CMP-2-aminoethylphosphonate in the intracellular. CMP-2-aminoethylphosphonate:1,2-diacylglycerol ethanolaminephosphotransferase (EC 2.7.8.1), encoded by POPTR_1091017 or POPTR_720905. KEGG R04920.
- H(+) + diphosphate(3-) + CMP-2-aminoethylphosphonate ⇌ (2-aminoethyl)phosphonic acid zwitterion + CTP(3-) in the intracellular. CTP:ethanolamine-phosphate cytidylyltransferase (EC 2.7.7.14), encoded by POPTR_1104748 or POPTR_736610 or POPTR_801872. KEGG R04247.

Genes: POPTR_1104748, POPTR_736610, POPTR_801872, POPTR_1091017, POPTR_720905

Subsystem: Phosphonate and phosphinate metabolism